Pyruvate fermentation in Gracilibacillus salitolerans

Class: Fermentation. Proteins placed by automatic annotation (unreviewed entries).

Sub-pathway: formate from pyruvate
Step 1 of 1: formate C-acetyltransferase (EC 2.3.1.54). Genes: pflB (GI584_02895, A0A5Q2TGC1)
  formate + acetyl-CoA = pyruvate + CoA [RHEA:11844]
